EMBL GEMs Pseudothermotoga thermarum DSM 5069: 4 hydroxyphenylacetate catabolism
Organism: Pseudothermotoga thermarum DSM 5069
6 reactions and 1 gene.
The model file names no subsystems; reactions are grouped by the subsystem or pathway that their identifiers have in BiGG, VMH, KEGG or MetaCyc, so a group may be only a fragment of its pathway.

1. 3 4 dihydroxyphenylacetate 2 3 dioxygenase, EC 1.13.11.15
   O2 + 3-4-Dihydroxyphenylacetate => H+ + 2-Hydroxy-5-carboxymethylmuconate-Semialdehyde  (cytosol)

2. 4 carboxy 2 hydroxymuconate 6 semialdehyde dehydrogenase, EC 1.2.1.60
   H2O + NAD+ + 2-Hydroxy-5-carboxymethylmuconate-Semialdehyde => 2 H+ + NADH + 5-Carboxymethyl-2-hydroxymuconate  (cytosol)

3. 5 carboxymethyl 2 hydroxymuconate delta isomerase, EC 5.3.3.10
   5-Carboxymethyl-2-hydroxymuconate => 5-Carboxy-2-oxohept-3-enedioate  (cytosol)

4. 5 carboxy 2 oxohept 3 enedioate decarboxylation
   H+ + 5-Carboxy-2-oxohept-3-enedioate => CO2 + 2-Hydroxyhepta-2-4-dienedioate  (cytosol)
   Genes: WP_013931475.1

5. 2hh24dd hydratase
   H2O + 2-Hydroxyhepta-2-4-dienedioate => 4-Hydroxy-2-ketopimelate  (cytosol)

6. 4h2kpi Lyase, EC 4.1.2.52
   4-Hydroxy-2-ketopimelate => Pyruvate + Succinic semialdehyde  (cytosol)